Dafachronic acid biosynthesis in Cryptotermes secundus

Class: Steroid hormone biosynthesis. Proteins placed by automatic annotation (unreviewed entries).

Member: cholesterol 7-desaturase (EC 1.14.19.21). Genes: daf-36 (B7P43_G01804, A0A2J7QK03)
  cholesterol + NADPH + O2 + H(+) = 7-dehydrocholesterol + NADP(+) + 2 H2O [RHEA:45024]
  cholesterol + NADH + O2 + H(+) = 7-dehydrocholesterol + NAD(+) + 2 H2O [RHEA:51644]
